jasmonoyl-L-isoleucine inactivation

Organism: Brassica rapa ssp. Pekinensis
Source: ChinesecabbageCyc enzyme list, placed on PMN pathways by enzyme name (computationally predicted pathway/genome database)

Identifier: PWY-7859
Pathway class: Metabolite Inactivation
Linked pathways: (+)-7-epi-jasmonoyl-L-isoleucine -> jasmonoyl-amino acid conjugates biosynthesis I
Expected taxonomic range: Viridiplantae
Expected taxonomic range: Viridiplantae
References: PMID 27459369, 17995915, 21576464, 25210037, 24467969, 12637544

Summary (from the reference record of this pathway):
Jasmonates, including the conjugate jasmonoyl-L-isoleucine (JA-ILe), are an important class of compounds, related to jasmonic acid, found in many, if not all, plant species. These compounds may participate in a number of biological processes including resistance to herbivores and some pathogens, senescence, reproductive development, and protection against ozone [PMID 16807821, 17513307, 19025383]. The hormonal action of jasmonate is controlled by the precise balance between its biosynthesis and inactivation. One of the main inactivation pathways is the oxidation of jasmonoyl-L-isoleucine at the C-12 position. Three successive oxidation steps, catalyzed by cytochromes P450 CYP94B3 and CYP94C1, can convert the compound to (+)-7-epi-12-hydroxyjasmonoyl-L-isoleucine (12-OHJA), (+)-7-epi-12-oxojasmonoyl-L-isoleucine and (+)-7-epi-12-hydroxy-12-oxojasmonoyl-L-isoleucine [PMID 22215670, 26164240]. The biological role of 12-OHJA is ambiguous. It has been shown to induce tuber formation in potatoes. It appears not to effect root growth and germination in tomato [PMID 17995915], although it does prompt distinct sets of transcriptional changes in that plant [PMID 17995915]. 12OH-JA-Ile is less effective than JA-Ile in promoting COI1-JAZ interaction, although it still maintains some activity as a receptor ligand [PMID 21576464]. 12COOH-JA-Ile, on the other hand, is completely inactive in promoting COI1-JAZ interaction [PMID 25210037]. A branching point exists at the level of (+)-7-epi-12-hydroxyjasmonoyl-L-isoleucine due to the action of hydrolases encoded by the ILL4 and ILL6 genes, which liberate the isoleucyl group, generating cis-tuberonic acid, which so far appears to be inactive. cis-tuberonic acid is known to be sulfated into a 12-hydroxyjasmonate sulfate (12-OHJA) [PMID 17995915] and glucosylated into cis-tuberonic acid glucoside [PMID 24467969]. No biological activity has been attributed to the sulfated 12-OHJA derivative. Unlike methyl JA, a 12-hydroxyjasmonate sulfate does not inhibit germination or root elongation in tomato seedlings [PMID 17995915]. Its fate is also not clear, but it is not likely to be a hydrolyzable storage form of hydroxyjasmonate because the Arabidopsis genome is not predicted to encode sulfatases [PMID 12637544].

Reactions in order:
1. (+)-7-epi-jasmonoyl-L-isoleucine + NADPH + dioxygen + H+ => (+)-7-epi-12-hydroxyjasmonoyl-L-isoleucine + NADP+ + H2O (EC 1.14.13; RXN-12421)
   enzyme: jasmonoyl-L-amino acid 12-hydroxylase, encoded by BRAA09G008000.3.5C, BRAA09G049150.3.5C, BRAANNG004630.3.5C, BRAA06G018930.3.5C, BRAA06G025570.3.5C, BRAA06G028080.3.5C, BRAA07G023190.3.5C, BRAA07G023200.3.5C, BRAA02G045930.3.5C
2. (+)-7-epi-12-hydroxyjasmonoyl-L-isoleucine + a reduced [NADPH-hemoprotein reductase] + dioxygen => (+)-7-epi-12-oxojasmonoyl-L-isoleucine + an oxidized [NADPH-hemoprotein reductase] + 2 H2O (RXN-18479)
   no enzyme is linked to this step in the database
3. (+)-7-epi-12-oxojasmonoyl-L-isoleucine + a reduced [NADPH-hemoprotein reductase] + dioxygen => (+)-7-epi-12-hydroxy-12-oxojasmonoyl-L-isoleucine + H2O + an oxidized [NADPH-hemoprotein reductase] + H+ (RXN-18480)
   no enzyme is linked to this step in the database
4. (+)-7-epi-12-hydroxyjasmonoyl-L-isoleucine + H2O => cis-tuberonic acid + L-isoleucine (EC 3.5.1.127; RXN-18481)
   enzyme: jasmonoyl-L-isoleucine hydrolase, encoded by BRAA05G018510.3.5C, BRAA10G008010.3.5C, BRAA10G012570.3.5C, BRAA06G002470.3.5C, BRAA02G009640.3.5C
   follows step 1
5. UDP-α-D-glucose + cis-tuberonic acid => cis-tuberonic acid glucoside + UDP + H+ (EC 2.4.1.-; RXN-18482)
   no enzyme is linked to this step in the database
6. tuberonic acid + 3'-phosphoadenylyl-sulfate => adenosine 3',5'-bisphosphate + a 12-hydroxyjasmonate sulfate + H+ (EC 2.8.2; RXN-10451)
   enzyme: 12-hydroxyjasmonate sulfotransferase, encoded by BRAA10G030160.3.5C, BRAA02G002240.3.5C, BRAA03G002870.3.5C
   follows step 4

Genes (17): BRAA09G008000.3.5C, BRAA09G049150.3.5C, BRAANNG004630.3.5C, BRAA06G018930.3.5C, BRAA06G025570.3.5C, BRAA06G028080.3.5C, BRAA07G023190.3.5C, BRAA07G023200.3.5C, BRAA02G045930.3.5C, BRAA05G018510.3.5C, BRAA10G008010.3.5C, BRAA10G012570.3.5C, BRAA06G002470.3.5C, BRAA02G009640.3.5C, BRAA10G030160.3.5C, BRAA02G002240.3.5C, BRAA03G002870.3.5C
